A KEGG organism pathway
Organism: Helicoverpa armigera (cotton bollworm) (Eukaryotes > Animals > Insects > Lepidoptera)
Derived from the reference map by orthology, which does not show that the pathway is active here.

[Genes]
  Sur (110369955): ATP-binding cassette subfamily C (CFTR/MRP) member 9 [K05033]
  110377032: ATP-binding cassette, subfamily A (ABC1), member 5 [K05648]
  110373973: ATP-binding cassette, subfamily B (MDR/TAP), member 8 [K05655]
  110384599: ATP-binding cassette, subfamily B (MDR/TAP), member 10 [K05657]
  Hmt-1 (110372809): ATP-binding cassette, subfamily B (MDR/TAP), member 6 [K05661]
  ABCB7 (135116750): ATP-binding cassette, subfamily B (MDR/TAP), member 7 [K05662]
  110371605: ATP-binding cassette, subfamily C (CFTR/MRP), member 10 [K05674]
  ABCD (110379031): ATP-binding cassette, subfamily D (ALD), member 2 [K05676; EC 7.6.2.4]
  Pmp70 (110383257): ATP-binding cassette, subfamily D (ALD), member 3 [K05677; EC 7.6.2.4]
  110375032: ATP-binding cassette, subfamily G (WHITE), member 5 (sterolin 1) [K05683]
  110375017: ATP-binding cassette, subfamily G (WHITE), member 8 (sterolin 2) [K05684]

The pathway described above: ABC transporters - Helicoverpa armigera (cotton bollworm)
KEGG pathway haw02010
Class: Environmental Information Processing > Membrane transport
